Organism: Populus trichocarpa
Source: MapMan bin assignment (PLAZA 5.0)

Genes assigned to this bin (2):
- LOC7467679 (18S rRNA (guanine-N(7))-methyltransferase RID2)
- LOC7476668 (18S rRNA (guanine-N(7))-methyltransferase RID2)

MapMan bin: Protein biosynthesis > ribosome biogenesis > rRNA biosynthesis > post-transcriptional rRNA modification > methylation > rRNA guanosine methyltransferase (RID2/Bud23/WBSCR22)
Identifier: 17.1.1.2.1.4
Parent bin: Protein biosynthesis > ribosome biogenesis > rRNA biosynthesis > post-transcriptional rRNA modification > methylation
